Pathway: RNA polymerase - Anatilimnocola aggregata
KEGG pathway aagg03020
Organism: Anatilimnocola aggregata (Prokaryotes > Bacteria > Planctomycetota > Anatilimnocola)
Genes are placed on KEGG's reference pathway by orthology. The organism may not use every step.
Class: Genetic Information Processing > Transcription

[Genes]
* rpoB (ETAA8_56490): DNA-directed RNA polymerase subunit beta [K03043; EC 2.7.7.6]
* rpoC (ETAA8_56500): DNA-directed RNA polymerase subunit beta' [K03046; EC 2.7.7.6]
* rpoA_1 (ETAA8_50490): DNA-directed RNA polymerase subunit alpha [K03040; EC 2.7.7.6]
* rpoA_2 (ETAA8_50550): DNA-directed RNA polymerase subunit alpha [K03040; EC 2.7.7.6]
* rpoZ (ETAA8_52620): DNA-directed RNA polymerase subunit omega [K03060; EC 2.7.7.6]
